Other glycan degradation - Alteromonas mediterranea U8
KEGG pathway amao00511
Organism: Alteromonas mediterranea U8 (Prokaryotes > Bacteria > other Gammaproteobacteria > Alteromonas)
Genes are placed on KEGG's reference pathway by orthology. The organism may not use every step.
Class: Metabolism > Glycan biosynthesis and metabolism

## Genes
I634_01195: beta-galactosidase [K01190; EC 3.2.1.23]
lacZ (I634_01380): beta-D-galactosidase [K01190; EC 3.2.1.23]
I634_15615: glycoside hydrolase [K01190; EC 3.2.1.23]
